MapMan bin: RNA biosynthesis > transcriptional regulation > AP2/ERF  transcription factor superfamily > transcription factor (DREB)
Species: Brachypodium distachyon
Database: MapMan bin assignment (PLAZA 5.0)
Identifier: 15.5.7.2
Parent bin: RNA biosynthesis > transcriptional regulation > AP2/ERF  transcription factor superfamily

Genes assigned to this bin (35):
- LOC100845690 (dehydration-responsive element-binding protein 2B)
- LOC104582496 (dehydration-responsive element-binding protein 2A)
- LOC100835071 (ethylene-responsive transcription factor RAP2-1)
- LOC100844506 (ethylene-responsive transcription factor ERF060)
- LOC100836054 (ethylene-responsive transcription factor RAP2-13)
- LOC100834022 (ethylene-responsive transcription factor ERF038)
- LOC100844209 (dehydration-responsive element-binding protein 2E)
- LOC100827069 (ethylene-responsive transcription factor ERF054)
- LOC100825408 (ethylene-responsive transcription factor ERF096)
- Bradi3g33355
- LOC100821576 (ethylene-responsive transcription factor ERF039)
- LOC100830222 (ethylene-responsive transcription factor ERF022)
- LOC100838838 (ethylene-responsive transcription factor RAP2-13)
- LOC100845753 (ethylene-responsive transcription factor RAP2-1)
- LOC100821926 (ethylene-responsive transcription factor ERF038)
- LOC100830181 (ethylene-responsive transcription factor ERF053)
- LOC100834892 (ethylene-responsive transcription factor ERF039)
- LOC100834626 (ethylene-responsive transcription factor ERF038)
- LOC100820976 (ethylene-responsive transcription factor ERF038)
- LOC100831921 (ethylene-responsive transcription factor ERF027)
- LOC100842546 (ethylene-responsive transcription factor ABI4)
- LOC100826141 (ethylene-responsive transcription factor ERF039)
- LOC100821277 (ethylene-responsive transcription factor ERF039)
- LOC100825824 (ethylene-responsive transcription factor RAP2-4)
- LOC100821891 (ethylene-responsive transcription factor ERF039)
- LOC100831856 (dehydration-responsive element-binding protein 2C)
- LOC100829024 (ethylene-responsive transcription factor ERF022)
- LOC100829203 (ethylene-responsive transcription factor RAP2-13)
- LOC100844777 (ethylene-responsive transcription factor ERF027)
- LOC100832405 (ethylene-responsive transcription factor ERF025)
- LOC100839894 (ethylene-responsive transcription factor RAP2-4)
- LOC104584179 (ethylene-responsive transcription factor ERF024)
- LOC100831629 (ethylene-responsive transcription factor ERF019)
- Bradi2g15848
- LOC100839772 (dehydration-responsive element-binding protein 3)
